Starch and sucrose metabolism in unclassified Oscillospiraceae (metagenomic species pangenome msp_0902)
Subsystem of Gut microbiome atlas model msp_0902, a genome-scale metabolic model of unclassified Oscillospiraceae (metagenomic species pangenome msp_0902). It holds 9 reactions.
The model file names no subsystems; reactions are grouped by the subsystem or pathway that their identifiers have in BiGG, VMH, KEGG or MetaCyc, so a group may be only a fragment of its pathway.

- Phosphate + H+ + CELB <-> D-Glucose + Glucose-1-phosphate in the cytosol. Cellobiose:orthophosphate alpha-D-glucosyltransferase (EC 2.4.1.20), no gene assigned.
- Maltose + Amylotriose <-> D-Glucose + Maltotetraose in the cytosol. Amylomaltase (maltotriose) (EC 2.4.1.25), no gene assigned.
- Maltose + Maltotetraose <-> D-Glucose + Maltopentaose in the cytosol. Amylomaltase (maltotetraose) (EC 2.4.1.25), no gene assigned.
- Maltose + Maltopentaose <-> D-Glucose + Maltohexaose in the cytosol. Amylomaltase (maltopentaose) (EC 2.4.1.25), no gene assigned.
- ATP + Glucose-1-phosphate <-> PPi + ADPglucose in the cytosol. ATP:alpha-D-glucose-1-phosphate adenyltransferase (EC 2.7.7.27), no gene assigned.
- Phosphate + H+ + Starch <-> Glucose-1-phosphate + Amylose in the cytosol. 1,4-alpha-D-Glucan:orthophosphate alpha-D-glucosyltransferase (EC 2.4.1.1), no gene assigned.
- beta-D-Glucose 1-phosphate <-> beta-D-Glucose 6-phosphate in the cytosol. beta-D-Glucose 1-phosphate 1,6-phosphomutase (EC 5.4.2.6), no gene assigned.
- Starch -> 4 D-Glucose + Maltose in the cytosol. 1,4-alpha-D-Glucan maltohydrolase (EC 3.2.1.2), no gene assigned.
- H2O + Maltose -> 2 D-Glucose in the cytosol. alpha-D-Glucoside glucohydrolase (EC 3.2.1.20), no gene assigned.